Glutamate metabolism in Desulfomicrobium orale DSM 12838
Subsystem of AGORA2 Desulfomicrobium orale DSM 12838, a genome-scale metabolic model of Desulfomicrobium orale DSM 12838, version 2.01. It holds 6 reactions and 5 genes.

1. glutamate racemase, EC 5.1.1.3
   D-Glutamate <-> L-glutamate  (cytosol)
   Genes: AXF15_RS11750

2. Glutamine Synthetase, EC 6.3.1.2
   ATP + L-glutamate + Ammonium -> ADP + L-glutamine + H+ + phosphate  (cytosol)
   Genes: AXF15_RS11955

3. L-Glutamate:NADP+ oxidoreductase (transaminating), EC 1.4.1.13
   2 L-glutamate + NADP+ <-> 2-Oxoglutarate + L-glutamine + H+ + NADPH  (cytosol)
   Genes: unknown gene and AXF15_RS03435

4. glutamate dehydrogenase (NADP), EC 1.4.1.4
   L-glutamate + H2O + NADP+ <-> 2-Oxoglutarate + H+ + NADPH + Ammonium  (cytosol)
   Genes: AXF15_RS06965

5. 1-pyrroline-5-carboxylate dehydrogenase, EC 1.5.1.12
   1-Pyrroline-5-carboxylate + 2 H2O + NAD+ -> L-glutamate + H+ + NADH  (cytosol)
   Genes: AXF15_RS04990

6. 1-pyrroline-5-carboxylate dehydrogenase, EC 1.5.1.12
   L-Glutamate 5-semialdehyde + H2O + NAD+ -> L-glutamate + 2 H+ + NADH  (cytosol)
   Genes: AXF15_RS04990

Genes: AXF15_RS11955, AXF15_RS06965, AXF15_RS03435, AXF15_RS11750, AXF15_RS04990